Organism: Marchantia polymorpha
Source: MapMan bin assignment (MapMan store resource 538)

Genes assigned to this bin (1):
- mapoly0001s0200

MapMan bin: Amino acid metabolism > aspartate group amino acid biosynthesis > aspartate-derived amino acids > lysine > diaminopimelate epimerase
Identifier: 4.2.2.3.4
Parent bin: Amino acid metabolism > aspartate group amino acid biosynthesis > aspartate-derived amino acids > lysine
